Phenylalanine metabolism - Streptomyces anulatus
KEGG pathway sanl00360
Organism: Streptomyces anulatus (Prokaryotes > Bacteria > Actinomycetota > Streptomyces)
Genes are placed on KEGG's reference pathway by orthology. The organism may not use every step.
Only part of this genome's gene assignments is listed here.
Class: Metabolism > Amino acid metabolism

Phenylacetate degradation, phenylaxetate => acetyl-CoA/succinyl-CoA (module M00878, partly present)
(1) Phenylacetic acid => Phenylacetyl-CoA. ATP + Phenylacetic acid + CoA <=> AMP + Diphosphate + Phenylacetyl-CoA (R02539, EC 6.2.1.30). Catalysed by phenylacetate-CoA ligase: paaF (KZO11_00625).
(2) Phenylacetyl-CoA => 2-(1,2-Epoxy-1,2-dihydrophenyl)acetyl-CoA. Phenylacetyl-CoA + Oxygen + NADPH + H+ <=> 2-(1,2-Epoxy-1,2-dihydrophenyl)acetyl-CoA + H2O + NADP+ (R09838, EC 1.14.13.149). Catalysed by ring-1,2-phenylacetyl-CoA epoxidase subunit PaaA: paaA (KZO11_18335); ring-1,2-phenylacetyl-CoA epoxidase subunit PaaB: paaB (KZO11_18330); ring-1,2-phenylacetyl-CoA epoxidase subunit PaaC: paaC (KZO11_18325); ring-1,2-phenylacetyl-CoA epoxidase subunit PaaD: paaJ (KZO11_18320); ring-1,2-phenylacetyl-CoA epoxidase subunit PaaE: KZO11_18315.
(3) 2-(1,2-Epoxy-1,2-dihydrophenyl)acetyl-CoA <=> 2-Oxepin-2(3H)-ylideneacetyl-CoA (R09837, EC 5.3.3.18). Catalysed by 2-(1,2-epoxy-1,2-dihydrophenyl)acetyl-CoA isomerase: KZO11_21665, KZO11_24995, KZO11_31390.
(4) 2-Oxepin-2(3H)-ylideneacetyl-CoA => 3-Oxo-5,6-dehydrosuberyl-CoA semialdehyde. Reaction R09836.
(5) 3-Oxo-5,6-dehydrosuberyl-CoA semialdehyde => 3-Oxo-5,6-dehydrosuberyl-CoA. Reaction R09820.
(6) 3-Oxo-5,6-dehydrosuberyl-CoA => 5-Carboxy-2-pentenoyl-CoA. 3-Oxo-5,6-dehydrosuberyl-CoA + CoA <=> 5-Carboxy-2-pentenoyl-CoA + Acetyl-CoA (R09839, EC 2.3.1.223). Catalysed by 2-(1,2-epoxy-1,2-dihydrophenyl)acetyl-CoA isomerase: KZO11_21665, KZO11_24995, KZO11_31390.
(7) 5-Carboxy-2-pentenoyl-CoA => (3S)-3-Hydroxyadipyl-CoA. 5-Carboxy-2-pentenoyl-CoA + H2O <=> (3S)-3-Hydroxyadipyl-CoA (R06942, EC 4.2.1.17). Catalysed by enoyl-CoA hydratase: KZO11_26610.
(8) (3S)-3-Hydroxyadipyl-CoA => 3-Oxoadipyl-CoA. (3S)-3-Hydroxyadipyl-CoA + NAD+ <=> 3-Oxoadipyl-CoA + NADH + H+ (R06941, EC 1.1.1.157). Catalysed by 3-hydroxybutyryl-CoA dehydrogenase: KZO11_05345, KZO11_26265, KZO11_30415, KZO11_31660.
(9) 3-Oxoadipyl-CoA => Succinyl-CoA. Reaction R00829.

Further reactions
  trans-Cinnamate => cis-3-(3-Carboxyethenyl)-3,5-cyclohexadiene-1,2-diol. trans-Cinnamate + Oxygen + NADH + H+ <=> cis-3-(3-Carboxyethenyl)-3,5-cyclohexadiene-1,2-diol + NAD+ (R06783, EC 1.14.12.19). Catalysed by 3-phenylpropionate/trans-cinnamate dioxygenase ferredoxin reductase component: KZO11_08095, KZO11_10190.
  2-Hydroxy-2,4-pentadienoate => 4-Hydroxy-2-oxopentanoate. 2-Hydroxy-2,4-pentadienoate + H2O <=> 4-Hydroxy-2-oxopentanoate (R02601, EC 4.2.1.80). Catalysed by 2-keto-4-pentenoate hydratase: KZO11_33905.
  4-Hydroxy-2-oxopentanoate => Acetaldehyde. Acetaldehyde + Pyruvate <=> 4-Hydroxy-2-oxopentanoate (R00750, EC 4.1.3.39). Catalysed by 4-hydroxy 2-oxovalerate aldolase: dmpG (KZO11_33875), dmpG (KZO11_35850).
  Acetaldehyde <=> Acetyl-CoA. Acetaldehyde + CoA + NAD+ <=> Acetyl-CoA + NADH + H+ (R00228, EC 1.2.1.10). Catalysed by acetaldehyde dehydrogenase: KZO11_33880, KZO11_35845.
  Phenylpropanoate => cis-3-(Carboxy-ethyl)-3,5-cyclo-hexadiene-1,2-diol. Phenylpropanoate + Oxygen + NADH + H+ <=> cis-3-(Carboxy-ethyl)-3,5-cyclo-hexadiene-1,2-diol + NAD+ (R06782, EC 1.14.12.19). Catalysed by 3-phenylpropionate/trans-cinnamate dioxygenase ferredoxin reductase component: KZO11_08095, KZO11_10190.
  Phenylpyruvate <=> L-Phenylalanine. L-Phenylalanine + 2-Oxoglutarate <=> Phenylpyruvate + L-Glutamate (R00694, EC 2.6.1.1, 2.6.1.9). Catalysed by aspartate aminotransferase: KZO11_22470; histidinol-phosphate aminotransferase: cobC (KZO11_06835), KZO11_07820, hisC (KZO11_17840).
  Phenylpyruvate => 2-Hydroxyphenylacetate. Phenylpyruvate + Oxygen <=> 2-Hydroxyphenylacetate + CO2 (R01372, EC 1.13.11.27). Catalysed by 4-hydroxyphenylpyruvate dioxygenase: hppD (KZO11_12765).
  2-Phenylacetamide => Phenylacetic acid. 2-Phenylacetamide + H2O <=> Phenylacetic acid + Ammonia (R02540, EC 3.5.1.4). Catalysed by amidase: KZO11_24160, KZO11_31280.
  L-Phenylalanine => 2-Phenylacetamide. L-Phenylalanine + Oxygen <=> 2-Phenylacetamide + CO2 (R00698, EC 1.11.1.21). Catalysed by catalase-peroxidase: katG (KZO11_03165).
  Phenylethyl alcohol <=> Phenylacetaldehyde. Phenylethyl alcohol + NAD+ <=> Phenylacetaldehyde + NADH + H+ (R02611, EC 1.1.1.90). Catalysed by aryl-alcohol dehydrogenase: KZO11_03125.
